Path2Models BMID000000142102: Alanine, aspartate and glutamate metabolism
Organism: Encephalitozoon hellem (strain ATCC 50504)
1 reaction and 1 gene.
The model assigns no subsystems; reactions are grouped by the KEGG pathway of their KEGG reaction, so a group may be only a fragment of its pathway. Arrows are two-way because the pipeline did not curate directions.

1. L-glutamine:D-fructose-6-phosphate isomerase (deaminating) (MNXR37162_i), EC 2.6.1.16
   L-glutamine zwitterion + beta-D-fructofuranose 6-phosphate(2-) ⇌ 2-ammonio-2-deoxy-D-glucopyranose 6-phosphate(1-) + L-glutamate  (intracellular)
   Genes: EHEL_071260
   KEGG R00768